Lipid metabolism > fatty acid metabolism > acetyl-CoA carboxylation > polymeric acetyl-CoA carboxylase complex > BC-BCCP-BADC subcomplex > regulatory subunit (BADC)
Solanum lycopersicum, MapMan bin assignment (MapMan store resource 539)

Identifier: 5.1.3.2.3.3
Parent bin: Lipid metabolism > fatty acid metabolism > acetyl-CoA carboxylation > polymeric acetyl-CoA carboxylase complex > BC-BCCP-BADC subcomplex

Genes assigned to this bin (2):
- LOC101263617 (uncharacterized LOC101263617)
- LOC101265244 (uncharacterized LOC101265244)
